# ABC transporters - Gossypium arboreum (tree cotton)
KEGG pathway gab02010
Organism: Gossypium arboreum (tree cotton) (Eukaryotes > Plants > Eudicots > Mallow family)
Derived from the reference map by orthology, which does not show that the pathway is active here.
Class: Environmental Information Processing > Membrane transport

Genes
  108482899: ABC transporter A family member 1 isoform X1 [K05643]
  108467783: ABC transporter B family member 28 isoform X1 [K05657]
  108451678: ABC transporter B family member 19-like [K05658; EC 7.6.2.2]
  108451732: ABC transporter B family member 19-like [K05658; EC 7.6.2.2]
  108453275: ABC transporter B family member 1 [K05658; EC 7.6.2.2]
  108453452: ABC transporter B family member 6-like isoform X1 [K05658; EC 7.6.2.2]
  108455625: ABC transporter B family member 15-like [K05658; EC 7.6.2.2]
  108456889: ABC transporter B family member 19 [K05658; EC 7.6.2.2]
  108458276: ABC transporter B family member 15-like isoform X1 [K05658; EC 7.6.2.2]
  108459963: ABC transporter B family member 13-like isoform X1 [K05658; EC 7.6.2.2]
  108460403: ABC transporter B family member 20 isoform X1 [K05658; EC 7.6.2.2]
  108463716: putative multidrug resistance protein [K05658; EC 7.6.2.2]
  108466421: ABC transporter B family member 15-like [K05658; EC 7.6.2.2]
  108467063: ABC transporter B family member 1 [K05658; EC 7.6.2.2]
  108470011: ABC transporter B family member 11-like [K05658; EC 7.6.2.2]
  108471629: ABC transporter B family member 15-like [K05658; EC 7.6.2.2]
  108472377: ABC transporter B family member 4-like [K05658; EC 7.6.2.2]
  108478281: ABC transporter B family member 4-like [K05658; EC 7.6.2.2]
  108479178: ABC transporter B family member 2-like [K05658; EC 7.6.2.2]
  108479182: ABC transporter B family member 4-like [K05658; EC 7.6.2.2]
  108483609: ABC transporter B family member 2-like [K05658; EC 7.6.2.2]
  108485946: putative ABC transporter B family member 8 [K05658; EC 7.6.2.2]
  108486952: ABC transporter B family member 9-like [K05658; EC 7.6.2.2]
  108487659: ABC transporter B family member 4-like [K05658; EC 7.6.2.2]
  108488094: ABC transporter B family member 19-like [K05658; EC 7.6.2.2]
  108483515: ABC transporter B family member 25, mitochondrial [K05662]
  108458348: ABC transporter C family member 14-like [K05666]
  108479686: ABC transporter C family member 10-like [K05666]
  108453152: ABC transporter C family member 13 isoform X1 [K05674]
  108450732: ABC transporter G family member 25-like [K05681]
  108452038: ABC transporter G family member 9-like [K05681]
  108454430: ABC transporter G family member 25 [K05681]
  108454745: ABC transporter G family member 10-like isoform X1 [K05681]
  108454786: ABC transporter G family member 22 isoform X1 [K05681]
  108454945: ABC transporter G family member 23 [K05681]
  108456716: ABC transporter G family member 13 [K05681]
  108457641: ABC transporter G family member 5 [K05681]
  108460071: ABC transporter G family member 6-like [K05681]
  108461604: ABC transporter G family member 22-like isoform X1 [K05681]
  108463102: ABC transporter G family member 11-like [K05681]
  108466730: ABC transporter G family member 22-like [K05681]
  108467144: ABC transporter G family member 7 [K05681]
  108468048: ABC transporter G family member 11-like [K05681]
  108468823: ABC transporter G family member 26 [K05681]
  108470113: ABC transporter G family member 8-like [K05681]
  108471931: ABC transporter G family member 17-like [K05681]
  108473402: ABC transporter G family member 20-like [K05681]
  108474035: ABC transporter G family member 11-like [K05681]
  108474037: ABC transporter G family member 15-like [K05681]
  108475608: ABC transporter G family member 11-like [K05681]
  108478342: ABC transporter G family member 14-like [K05681]
  108478353: ABC transporter G family member 17-like [K05681]
  108478496: ABC transporter G family member 21 [K05681]
  108482229: ABC transporter G family member 9-like [K05681]
  108482744: ABC transporter G family member 10 isoform X1 [K05681]
  108483252: ABC transporter G family member 22-like [K05681]
  108486545: ABC transporter G family member 11-like [K05681]
  108451401: ABC transporter G family member 31-like [K08711]
  108451811: pleiotropic drug resistance protein 2-like isoform X1 [K08711]
  108453065: ABC transporter G family member 39-like isoform X1 [K08711]
  108453172: pleiotropic drug resistance protein 1-like [K08711]
  108453394: ABC transporter G family member 35-like [K08711]
  108453765: pleiotropic drug resistance protein 1-like [K08711]
  108456990: ABC transporter G family member 32-like [K08711]
  108457366: pleiotropic drug resistance protein 2-like [K08711]
  108459413: pleiotropic drug resistance protein 2-like isoform X1 [K08711]
  108461662: pleiotropic drug resistance protein 1-like [K08711]
  108470612: pleiotropic drug resistance protein 3-like [K08711]
  108472825: pleiotropic drug resistance protein 3-like isoform X1 [K08711]
  108473247: ABC transporter G family member 29-like [K08711]
  108477222: ABC transporter G family member 38 [K08711]
  108480685: pleiotropic drug resistance protein 1-like isoform X1 [K08711]
  108483166: ABC transporter G family member 35-like isoform X1 [K08711]
  108485320: pleiotropic drug resistance protein 3-like [K08711]
  108486638: ABC transporter G family member 32-like [K08711]
  108489729: pleiotropic drug resistance protein 1-like [K08711]
  108466690: ABC transporter D family member 1-like [K25819; EC 7.6.2.4]
  108479180: ABC transporter D family member 1-like [K25819; EC 7.6.2.4]
  108489342: ABC transporter D family member 1-like isoform X1 [K25819; EC 7.6.2.4]
